Organism: Thioalbus denitrificans. Proteins placed by automatic annotation (unreviewed entries).

Sub-pathway: L-methionine from S-methyl-5-thio-alpha-D-ribose 1-phosphate
Step 1 of 6: S-methyl-5-thioribose-1-phosphate isomerase (EC 5.3.1.23). Genes: mtnA (DFQ59_10495, A0A369C9U0)
  5-(methylsulfanyl)-alpha-D-ribose 1-phosphate = 5-(methylsulfanyl)-D-ribulose 1-phosphate [RHEA:19989]
  5-deoxy-alpha-D-ribose 1-phosphate = 5-deoxy-D-ribulose 1-phosphate [RHEA:61296]

Pathway: L-methionine biosynthesis via salvage pathway (amino-acid biosynthesis) in Thioalbus denitrificans.
